(R)-pantothenate biosynthesis in Xylanibacillus composti

Class: Cofactor biosynthesis. Proteins placed by automatic annotation (unreviewed entries).

Sub-pathway: (R)-pantoate from 3-methyl-2-oxobutanoate
Step 1 of 2: 3-methyl-2-oxobutanoate hydroxymethyltransferase (EC 2.1.2.11). Genes: panB (XYCOK13_04130, A0A8J4GYQ1)
  (6R)-5,10-methylene-5,6,7,8-tetrahydrofolate + 3-methyl-2-oxobutanoate + H2O = 2-dehydropantoate + (6S)-5,6,7,8-tetrahydrofolate [RHEA:11824]
Step 2 of 2: 2-dehydropantoate 2-reductase (EC 1.1.1.169). Genes: XYCOK13_07980 (A0A8J4H2Z6)
  (R)-pantoate + NADP(+) = 2-dehydropantoate + NADPH + H(+) [RHEA:16233]

Sub-pathway: beta-alanine from L-aspartate
Step 1 of 1: aspartate 1-decarboxylase (EC 4.1.1.11). Genes: panD (XYCOK13_04150, A0A8J4H101)
  L-aspartate + H(+) = beta-alanine + CO2 [RHEA:19497]

Sub-pathway: (R)-pantothenate from (R)-pantoate and beta-alanine
Step 1 of 1: pantoate--beta-alanine ligase (AMP-forming) (EC 6.3.2.1). Genes: panC (XYCOK13_04140, A0A8J4M081)
  (R)-pantoate + beta-alanine + ATP = (R)-pantothenate + AMP + diphosphate + H(+) [RHEA:10912]
